A KEGG organism pathway
Organism: Candidatus Nitrosomarinus catalinensis (Prokaryotes > Archaea > Nitrososphaerota > Nitrosomarinus)
Projected from a reference pathway through KEGG orthologs, so not all of it need apply to this organism.

## Reaction sequence 1 (genes listed for only part of it)
(1) CO2 + D-Ribulose 1,5-bisphosphate => 3-Phospho-D-glycerate. Reaction R00024. No gene is listed for this step.
(2) 3-Phospho-D-glycerate => 3-Phospho-D-glyceroyl phosphate. ATP + 3-Phospho-D-glycerate <=> ADP + 3-Phospho-D-glyceroyl phosphate (R01512, EC 2.7.2.3). Catalysed by phosphoglycerate kinase: pgk (NMSP_1175).
(3) 3-Phospho-D-glyceroyl phosphate => D-Glyceraldehyde 3-phosphate. D-Glyceraldehyde 3-phosphate + Orthophosphate + NAD+ <=> 3-Phospho-D-glyceroyl phosphate + NADH + H+ (R01061, EC 1.2.1.59). Catalysed by glyceraldehyde-3-phosphate dehydrogenase (NAD(P)+) (phosphorylating): gap (NMSP_0789). Alternatively: D-Glyceraldehyde 3-phosphate + Orthophosphate + NADP+ <=> 3-Phospho-D-glyceroyl phosphate + NADPH + H+ (R01063, EC 1.2.1.59). Catalysed by glyceraldehyde-3-phosphate dehydrogenase (NAD(P)+) (phosphorylating): gap.
(4) D-Glyceraldehyde 3-phosphate <=> Glycerone phosphate (R01015, EC 5.3.1.1). Catalysed by triosephosphate isomerase (TIM): tpiA (NMSP_0970).
(5) D-Glyceraldehyde 3-phosphate + Glycerone phosphate => D-Fructose 1,6-bisphosphate. Reaction R01068. No gene is listed for this step.
(6) D-Fructose 1,6-bisphosphate => D-Fructose 6-phosphate. Reaction R00762. No gene is listed for this step.
(7) D-Fructose 6-phosphate + D-Glyceraldehyde 3-phosphate <=> D-Erythrose 4-phosphate + D-Xylulose 5-phosphate (R01067, EC 2.2.1.1). Catalysed by transketolase: NMSP_1409, NMSP_1410.
(8) D-Erythrose 4-phosphate + Glycerone phosphate => Sedoheptulose 1,7-bisphosphate. Reaction R01829. No gene is listed for this step.
(9) From the product of step 7: D-Erythrose 4-phosphate + D-Fructose 6-phosphate => Sedoheptulose 7-phosphate + D-Glyceraldehyde 3-phosphate. Sedoheptulose 7-phosphate + D-Glyceraldehyde 3-phosphate <=> D-Erythrose 4-phosphate + D-Fructose 6-phosphate (R08575, EC 2.2.1.2). Catalysed by transaldolase: tal (NMSP_1408).
(10) From the product of step 8: Sedoheptulose 1,7-bisphosphate => Sedoheptulose 7-phosphate. Reaction R01845. No gene is listed for this step.
(11) Sedoheptulose 7-phosphate + D-Glyceraldehyde 3-phosphate <=> D-Ribose 5-phosphate + D-Xylulose 5-phosphate (R01641, EC 2.2.1.1). Catalysed by transketolase: NMSP_1409, NMSP_1410.
(12) D-Ribose 5-phosphate <=> D-Ribulose 5-phosphate (R01056, EC 5.3.1.6). Catalysed by ribose 5-phosphate isomerase A: rpiA (NMSP_1496).
(13) From the product of step 11: D-Xylulose 5-phosphate => D-Ribulose 5-phosphate. Reaction R01529. No gene is listed for this step.
(14) D-Ribulose 5-phosphate => D-Ribulose 1,5-bisphosphate. Reaction R01523. No gene is listed for this step.

## Further reactions
* Oxaloacetate => (S)-Malate. (S)-Malate + NAD+ <=> Oxaloacetate + NADH + H+ (R00342, EC 1.1.1.37). Catalysed by malate dehydrogenase: mdh (NMSP_1364).
* Pyruvate => Phosphoenolpyruvate. ATP + Pyruvate + Orthophosphate <=> AMP + Phosphoenolpyruvate + Diphosphate (R00206, EC 2.7.9.1). Catalysed by pyruvate, orthophosphate dikinase: ppsA (NMSP_0971).
* Oxaloacetate => Phosphoenolpyruvate. ATP + Oxaloacetate <=> ADP + Phosphoenolpyruvate + CO2 (R00341, EC 4.1.1.49). Catalysed by phosphoenolpyruvate carboxykinase (ATP): NMSP_1333.

This pathway is Carbon fixation in photosynthetic organisms - Candidatus Nitrosomarinus catalinensis.
KEGG pathway nct00710
Class: Metabolism > Energy metabolism
